Organism: Solanum lycopersicum
Source: MapMan bin assignment (MapMan store resource 539)

Genes assigned to this bin (3):
- LOC101249995 (small ribosomal subunit protein uS17)
- Solyc06g073790
- Solyc06g073800

MapMan bin: Protein biosynthesis > ribosome biogenesis > small ribosomal subunit (SSU) > SSU proteome > component uS17
Identifier: 17.1.3.1.21
Parent bin: Protein biosynthesis > ribosome biogenesis > small ribosomal subunit (SSU) > SSU proteome
